Galactose metabolism - Pseudomonas cannabina pv. alisalensis
KEGG pathway pcab00052
Organism: Pseudomonas cannabina pv. alisalensis (Prokaryotes > Bacteria > other Gammaproteobacteria > Pseudomonas)
Derived from the reference map by orthology, which does not show that the pathway is active here.
Class: Metabolism > Carbohydrate metabolism

[Galactonate degradation, De Ley-Doudoroff pathway, galactonate => glycerate-3P (module M00552, complete in this genome)]
1) D-Galactonate => 2-Dehydro-3-deoxy-D-galactonate. D-Galactonate <=> 2-Dehydro-3-deoxy-D-galactonate + H2O (R03033, EC 4.2.1.6). Catalysed by galactonate dehydratase: JGS08_15575, dgoD (JGS08_16930).
2) 2-Dehydro-3-deoxy-D-galactonate => 2-Dehydro-3-deoxy-6-phospho-D-galactonate. ATP + 2-Dehydro-3-deoxy-D-galactonate <=> ADP + 2-Dehydro-3-deoxy-6-phospho-D-galactonate (R03387, EC 2.7.1.58). Catalysed by 2-dehydro-3-deoxygalactonokinase: JGS08_16940.
3) 2-Dehydro-3-deoxy-6-phospho-D-galactonate => D-Glyceraldehyde 3-phosphate. 2-Dehydro-3-deoxy-6-phospho-D-galactonate <=> Pyruvate + D-Glyceraldehyde 3-phosphate (R01064, EC 4.1.2.21). Catalysed by 2-dehydro-3-deoxyphosphogalactonate aldolase: JGS08_16935.
4) D-Glyceraldehyde 3-phosphate => 3-Phospho-D-glyceroyl phosphate. D-Glyceraldehyde 3-phosphate + Orthophosphate + NAD+ <=> 3-Phospho-D-glyceroyl phosphate + NADH + H+ (R01061, EC 1.2.1.12). Catalysed by glyceraldehyde 3-phosphate dehydrogenase (phosphorylating): JGS08_17395, gap (JGS08_19300).
5) 3-Phospho-D-glyceroyl phosphate => 3-Phospho-D-glycerate. ATP + 3-Phospho-D-glycerate <=> ADP + 3-Phospho-D-glyceroyl phosphate (R01512, EC 2.7.2.3). Catalysed by phosphoglycerate kinase: JGS08_24580.

[UDP-Galf biosynthesis, UDP-Glc => UDP-Galf (module M01004, complete in this genome)]
1) UDP-glucose <=> UDP-alpha-D-galactose (R00291, EC 5.1.3.2). Catalysed by UDP-glucose 4-epimerase: JGS08_02700, galE (JGS08_12880).
2) UDP-alpha-D-galactose <=> UDP-alpha-D-galactofuranose (R00505, EC 5.4.99.9). Catalysed by UDP-galactopyranose mutase: glf (JGS08_12890).

[Further reactions]
  D-Galactose <=> alpha-D-Galactose (R10619, EC 5.1.3.3). Catalysed by aldose 1-epimerase: JGS08_04770, JGS08_14375.
  Galactitol => D-Tagatose. Galactitol + NAD+ <=> D-Tagatose + NADH + H+ (R02928, EC 1.1.1.16). Catalysed by galactitol 2-dehydrogenase / sorbitol dehydrogenase: JGS08_24710.
  D-Galactose => D-Galactono-1,4-lactone. D-Galactose + NAD+ <=> D-Galactono-1,4-lactone + NADH + H+ (R01094, EC 1.1.1.48). Catalysed by D-galactose 1-dehydrogenase: JGS08_02840.
  D-Galactose => D-Galactono-1,4-lactone. D-Galactose + NADP+ <=> D-Galactono-1,4-lactone + NADPH + H+ (R01097, EC 1.1.1.48). Catalysed by D-galactose 1-dehydrogenase: JGS08_02840.
  alpha-D-Glucose <=> alpha-D-Glucose 6-phosphate. ATP + alpha-D-Glucose <=> ADP + alpha-D-Glucose 6-phosphate (R01786, EC 2.7.1.2). Catalysed by glucokinase: JGS08_19290.
  Sucrose => D-Glucose + D-Fructose. Sucrose + H2O <=> D-Fructose + D-Glucose (R00801, EC 3.2.1.26). Catalysed by beta-fructofuranosidase: JGS08_03975.
  Raffinose => Melibiose. Raffinose + H2O <=> Melibiose + D-Fructose (R02410, EC 3.2.1.26). Catalysed by beta-fructofuranosidase: JGS08_03975.
  Stachyose => D-Gal alpha 1->6D-Gal alpha 1->6D-Glucose. Stachyose + H2O <=> D-Gal alpha 1->6D-Gal alpha 1->6D-Glucose + D-Fructose (R03635, EC 3.2.1.26). Catalysed by beta-fructofuranosidase: JGS08_03975.
  D-Glucose 1-phosphate <=> UDP-glucose. UTP + D-Glucose 1-phosphate <=> Diphosphate + UDP-glucose (R00289, EC 2.7.7.9). Catalysed by UTP--glucose-1-phosphate uridylyltransferase: galU (JGS08_12130).
  D-Glucose 1-phosphate <=> alpha-D-Glucose 6-phosphate (R00959, EC 5.4.2.2). Catalysed by phosphoglucomutase: JGS08_12315; phosphomannomutase / phosphoglucomutase: JGS08_00140.

[Compounds on the reference map, across all species]
UDP-glucose; D-Glucose; UDP-alpha-D-galactose; D-Fructose 6-phosphate; Sucrose; D-Fructose; D-Glucose 1-phosphate; Glycerone phosphate; Glycerol; D-Glyceraldehyde 3-phosphate; D-Galactose; myo-Inositol; D-Mannose; Lactose; alpha-D-Glucose; alpha-D-Galactose 1-phosphate; Raffinose; D-Glyceraldehyde; alpha-D-Glucose 6-phosphate; D-Sorbitol; D-Tagatose; D-Galactonate; alpha-D-Galactose; D-Tagatose 6-phosphate; D-Galactose 6-phosphate; N-Acetyl-D-galactosamine; 2-Dehydro-3-deoxy-D-galactonate; alpha-D-Galactosyl-(1->3)-1D-myo-inositol; 2-Dehydro-3-deoxy-6-phospho-D-galactonate; Stachyose; Galactitol; D-Galactosamine; D-Galactono-1,5-lactone; D-Galactono-1,4-lactone; UDP-alpha-D-galactofuranose; D-Tagatose 1,6-bisphosphate; Lactose 6'-phosphate; Melibiitol; Epimelibiose; 3-beta-D-Galactosyl-sn-glycerol; Melibiose; D-Gal alpha 1->6D-Gal alpha 1->6D-Glucose; Galactan; Galactitol 1-phosphate; N-Acetyl-D-galactosamine 6-phosphate; D-Galactosamine 6-phosphate

[Modules complete in this genome]
  Galactonate degradation, De Ley-Doudoroff pathway, galactonate => glycerate-3P (M00552)
  UDP-Galf biosynthesis, UDP-Glc => UDP-Galf (M01004)

[Related pathways]
  Glycolysis / Gluconeogenesis; Pentose phosphate pathway; Pentose and glucuronate interconversions; Fructose and mannose metabolism; Amino sugar and nucleotide sugar metabolism
